Organism: Flavobacterium saccharophilum. Proteins placed by automatic annotation (unreviewed entries).

Sub-pathway: 1,4-dihydroxy-2-naphthoate from chorismate
Step 2 of 7: 2-succinyl-5-enolpyruvyl-6-hydroxy-3-cyclohexene-1-carboxylic-acid synthase (EC 2.2.1.9). Genes: menD (SAMN05444366_1190, A0A1M7CM33)
  isochorismate + 2-oxoglutarate + H(+) = 5-enolpyruvoyl-6-hydroxy-2-succinyl-cyclohex-3-ene-1-carboxylate + CO2 [RHEA:25593]
Step 6 of 7: 1,4-dihydroxy-2-naphthoyl-CoA synthase (EC 4.1.3.36). Genes: menB (SAMN05444366_1192, A0A1M7CM89)
  2-succinylbenzoyl-CoA + H(+) = 1,4-dihydroxy-2-naphthoyl-CoA + H2O [RHEA:26562]

Pathway: 1,4-dihydroxy-2-naphthoate biosynthesis (quinol/quinone metabolism) in Flavobacterium saccharophilum.
